Mycoplasma anserisalpingitidis MA271

Carbohydrate-active enzymes of this genome, by CAZy family (locus or protein name [GenBank protein]).
Taxonomy ID: 519450
Lineage: cellular organisms; Bacteria; Bacillati; Mycoplasmatota; Mollicutes; Mycoplasmatales; Mycoplasmataceae; Mycoplasma
Glycoside Hydrolases (GH) in 7 proteins; GlycosylTransferases (GT) in 1 proteins; Carbohydrate Esterases (CE) in 1 proteins; Carbohydrate-Binding Modules (CBM) in 1 proteins

GH1 (1): K7D06_03585 [UCU26650.1]
GH13 (3): K7D06_00090 [UCU26720.1]; K7D06_00105 [UCU26722.1]; K7D06_00240 [UCU27035.1]
GH65 (1): K7D06_00110 [UCU26723.1]
GH84+CBM32 (1): K7D06_00875 [UCU26871.1]
GH170 (1): K7D06_03085 [UCU26557.1]
GT2 (1): K7D06_02110 [UCU26385.1]
CE9 (1): K7D06_00625 (NagA) [UCU26821.1]